Organism: Ovis aries

Ligands in cell-cell communication lists:
NECTIN1: listed by ConnectomeDB2025; inferred from the human pair; PMID 17971293, 30759143
PVR: listed by ConnectomeDB2025; inferred from the human pair; PMID 15034010, 17971293, 24658051

Receptor: CD96